Organism: Cannabis sativa
Source: PlantRegMap
Method: promoter scan with the factor's binding motif, no further support

Genes with the motif in their promoter (2149):
PK00006.1_2 PK00020.1 PK00056.1 PK00095.1 PK00097.1_2 PK00098.5 PK00108.1 PK00120.1 PK00138.2_2 PK00141.1_2 PK00148.1 PK00169.1 PK00169.1_2 PK00173.14 PK00173.17 PK00173.17_2 PK00173.17_3 PK00173.9 PK00175.2 PK00198.1 PK00202.6 PK00205.3 PK00241.1 PK00260.1_103 PK00260.1_112
PK00260.1_142 PK00260.1_49 PK00260.1_68 PK00260.1_97 PK00261.2_2 PK00268.2 PK00270.1 PK00281.1_3 PK00296.1 PK00296.1_2 PK00314.1_5 PK00314.2_2 PK00342.5_2 PK00344.1_2 PK00344.2_2 PK00348.1 PK00348.2 PK00364.1_2 PK00364.1_3 PK00387.1 PK00392.3 PK00410.1 PK00410.4 PK00478.1_3 PK00490.1_17
PK00506.1 PK00526.1_2 PK00533.1_3 PK00585.3 PK00585.3_2 PK00593.1 PK00593.1_2 PK00599.1_2 PK00599.1_3 PK00633.1_2 PK00633.1_3 PK00633.5_2 PK00633.5_3 PK00647.1 PK00652.1 PK00697.1 PK00735.3 PK00735.3_2 PK00736.1 PK00736.1_2 PK00736.3 PK00736.3_2 PK00737.2 PK00737.2_3 PK00756.1
PK00761.1 PK00761.1_2 PK00762.1_3 PK00762.2_3 PK00762.3_3 PK00765.1 PK00782.1_3 PK00782.1_4 PK00793.1 PK00793.2 PK00797.1 PK00797.1_3 PK00805.4 PK00807.3 PK00838.2_2 PK00892.1_2 PK00917.1 PK00920.1 PK00920.1_2 PK00921.2_2 PK00921.3_3 PK00922.1_2 PK00947.1 PK00949.1 PK00950.1_2
PK00950.2 PK00957.1 PK00957.2 PK00967.2_2 PK00997.1_4 PK01023.13_8 PK01023.14_114 PK01023.14_152 PK01023.14_20 PK01023.4_13 PK01038.3 PK01038.3_2 PK01038.7_6 PK01045.4 PK01046.2 PK01091.1 PK01094.1 PK01130.1 PK01146.1 PK01146.2 PK01146.5 PK01152.1_6 PK01163.1 PK01166.1_2 PK01178.1
PK01191.1 PK01330.1 PK01334.1 PK01354.2_2 PK01388.1_5 PK01390.1_32 PK01430.1 PK01439.1_3 PK01439.2_3 PK01461.1 PK01462.1 PK01469.2 PK01479.1 PK01487.1_469 PK01487.1_843 PK01491.1_3 PK01491.2_3 PK01491.5 PK01491.6 PK01502.2_2 PK01506.1 PK01508.1 PK01560.5 PK01561.1 PK01568.1
PK01568.1_2 PK01575.1 PK01635.1 PK01639.2 PK01651.2_2 PK01655.1_2 PK01659.1 PK01659.1_2 PK01684.1 PK01684.2 PK01705.1 PK01719.1 PK01719.1_3 PK01721.1 PK01721.1_2 PK01730.1_2 PK01744.1_5 PK01744.2 PK01744.2_2 PK01744.2_3 PK01759.1_2 PK01824.1 PK01840.1_2 PK01840.1_3 PK01840.1_4
PK01853.1_2 PK01907.1_3 PK01907.1_4 PK01915.1 PK01915.1_3 PK01917.1 PK01927.3 PK01927.3_3 PK01927.4 PK01927.4_3 PK01950.1_2 PK01959.1 PK01961.1 PK01969.1_2 PK01969.1_3 PK01969.2 PK01969.2_2 PK01970.1_39 PK01970.1_43 PK01970.3_22 PK01970.3_9 PK01971.1 PK02021.1 PK02031.1_2 PK02034.1
PK02037.2_3 PK02057.2 PK02065.2 PK02081.2 PK02088.1 PK02088.1_2 PK02096.1 PK02096.1_4 PK02097.2 PK02101.2 PK02106.1_2 PK02148.1_2 PK02168.1_2 PK02168.2 PK02168.2_3 PK02178.1_2 PK02209.3 PK02219.2 PK02276.1 PK02282.1_4 PK02292.1 PK02293.2_4 PK02332.1 PK02348.1 PK02353.1
PK02370.1 PK02373.1 PK02381.1_3 PK02383.1_2 PK02422.1 PK02422.1_2 PK02428.1_4 PK02444.1 PK02444.2 PK02474.1_2 PK02496.1_4 PK02496.2_2 PK02506.3 PK02510.3 PK02515.1_2 PK02535.3 PK02542.1_14 PK02598.2_2 PK02599.1 PK02603.1 PK02603.1_2 PK02610.1 PK02611.11 PK02611.3 PK02611.3_2
PK02619.1_3 PK02619.1_4 PK02642.3 PK02677.2_82 PK02679.1 PK02713.3 PK02722.1 PK02760.1 PK02821.1 PK02823.1 PK02823.1_2 PK02823.2 PK02828.1_2 PK02838.2_8 PK02840.1 PK02842.1 PK02842.2 PK02843.1 PK02936.2_2 PK02949.1 PK02962.1_2 PK02972.1 PK02975.1_2 PK02979.2_3 PK02980.3
PK02987.2_163 PK02987.2_168 PK02987.2_180 PK02987.2_253 PK02987.2_63 PK02987.4_197 PK02987.4_205 PK02987.4_298 PK02987.4_70 PK02990.1_5 PK02992.1 PK03017.1_2 PK03024.1 PK03024.3 PK03028.1 PK03050.1 PK03054.1 PK03063.1 PK03075.1 PK03112.2_2 PK03122.1_2 PK03122.1_3 PK03168.4_2 PK03177.2 PK03177.2_2
PK03209.1_2 PK03209.3_2 PK03228.10_2 PK03228.12_2 PK03228.3 PK03228.6 PK03249.1_2 PK03265.1 PK03289.3 PK03289.3_2 PK03304.1 PK03314.1 PK03314.1_2 PK03324.1_3 PK03339.2 PK03347.1_2 PK03347.1_3 PK03347.3_2 PK03347.3_3 PK03401.1_2 PK03413.1_5 PK03422.2 PK03492.2_5 PK03494.3_2 PK03511.1_2
PK03514.1_2 PK03543.1 PK03548.1 PK03558.3 PK03567.1_2 PK03582.1_2 PK03583.1 PK03585.1 PK03587.1_2 PK03600.2 PK03617.2_3 PK03631.1 PK03631.1_2 PK03658.1 PK03701.2 PK03704.1 PK03707.1 PK03744.1_4 PK03744.2_3 PK03744.3_4 PK03744.4_3 PK03766.1 PK03818.1_5 PK03818.1_6 PK03822.1
PK03824.1 PK03829.1 PK03874.1 PK03874.1_2 PK03905.2_3 PK03905.2_4 PK03905.2_5 PK03914.1_2 PK03918.1 PK03918.1_2 PK03931.3 PK03940.1_4 PK03995.1 PK03995.1_2 PK04001.1_2 PK04037.1 PK04061.1_3 PK04061.1_5 PK04061.2_2 PK04061.2_4 PK04066.1_3 PK04083.2 PK04088.1 PK04088.2 PK04088.3
PK04117.1 PK04117.1_2 PK04117.2_2 PK04117.2_4 PK04129.2_3 PK04130.2 PK04167.2 PK04182.1_2 PK04199.1 PK04200.1 PK04212.1_2 PK04222.2 PK04233.1_3 PK04249.1 PK04314.1_3 PK04314.2_3 PK04314.4_2 PK04336.2 PK04336.2_2 PK04336.2_3 PK04381.1 PK04381.2 PK04427.1 PK04427.1_2 PK04437.1_21
PK04460.1 PK04460.2 PK04492.1_3 PK04492.3 PK04524.1 PK04546.1 PK04577.3 PK04605.1 PK04647.3 PK04662.1 PK04693.1 PK04702.1_50 PK04715.1 PK04748.3 PK04748.3_2 PK04748.5 PK04748.5_2 PK04758.1_5 PK04803.1_2 PK04811.1 PK04830.1_2 PK04854.1_5 PK04854.1_6 PK04861.1_7 PK04876.2
PK04876.2_2 PK04921.1 PK04921.1_2 PK04940.1_2 PK04959.1 PK04959.1_2 PK04961.1_4 PK04986.1_3 PK04986.1_4 PK05002.1 PK05025.1 PK05030.1 PK05044.1_2 PK05044.2 PK05046.1_4 PK05061.1 PK05097.2 PK05135.1_2 PK05135.1_3 PK05158.2 PK05166.1 PK05186.1 PK05186.1_2 PK05186.1_3 PK05198.1
PK05200.2 PK05210.1 PK05210.2 PK05230.1_2 PK05278.1 PK05278.1_2 PK05281.1 PK05294.1_2 PK05294.2_2 PK05297.1_2 PK05309.1_3 PK05321.2 PK05349.1 PK05361.1_2 PK05361.2_2 PK05369.2 PK05379.1_5 PK05410.1 PK05444.1 PK05444.1_2 PK05444.2 PK05445.1 PK05445.1_2 PK05514.1_2 PK05519.1
PK05538.2_3 PK05538.3_2 PK05559.1_10 PK05559.1_2 PK05559.1_8 PK05572.1_2 PK05572.6 PK05572.6_2 PK05597.1 PK05597.1_2 PK05606.1 PK05620.1 PK05627.3 PK05628.1_2 PK05649.1 PK05653.1 PK05667.1 PK05667.1_2 PK05673.1 PK05712.1 PK05752.2 PK05752.2_2 PK05785.1 PK05785.1_2 PK05798.1_4
PK05810.1_5 PK05817.1_2 PK05828.1_4 PK05843.1_4 PK05850.1 PK05854.1_2 PK05863.1 PK05864.2_2 PK05865.1 PK05880.1 PK05880.1_2 PK05908.1 PK05912.1_4 PK05912.1_6 PK05912.3 PK05935.1 PK05935.1_2 PK05939.1 PK05940.1 PK05940.1_2 PK05970.1_2 PK06008.1_5 PK06023.1 PK06023.1_2 PK06025.3
PK06036.1 PK06087.3 PK06105.1 PK06113.1 PK06117.3 PK06117.5 PK06133.1 PK06136.1_2 PK06153.2 PK06166.1 PK06170.2_4 PK06203.1 PK06211.1_2 PK06211.2_2 PK06215.1 PK06232.5 PK06240.1 PK06261.1_2 PK06261.1_3 PK06273.1_4 PK06273.1_8 PK06273.3 PK06273.3_2 PK06273.3_3 PK06279.1_2
PK06288.1 PK06325.1 PK06337.1 PK06337.2 PK06346.1 PK06350.1_4 PK06376.1 PK06389.1 PK06419.1 PK06419.1_2 PK06429.1 PK06429.2 PK06466.1 PK06466.1_2 PK06466.1_3 PK06492.1 PK06536.1_7 PK06555.1_2 PK06563.1 PK06602.1_3 PK06602.2_2 PK06640.2_4 PK06643.1_2 PK06657.1_2 PK06659.1
PK06659.1_2 PK06661.1_3 PK06670.1 PK06677.1 PK06677.1_2 PK06683.1 PK06701.1 PK06704.2 PK06719.1 PK06722.1 PK06731.1 PK06734.1 PK06734.1_3 PK06745.1 PK06772.1_4 PK06799.1_3 PK06820.1 PK06832.1 PK06846.1 PK06859.1_2 PK06863.1 PK06863.1_2 PK06904.2_2 PK06951.1 PK06968.1_3
PK06974.1 PK06980.1 PK06980.1_2 PK06982.1 PK06989.1_2 PK06989.1_3 PK07019.1_2 PK07029.1_2 PK07039.1 PK07058.1 PK07058.2 PK07067.1 PK07076.2 PK07113.3 PK07113.3_2 PK07127.1 PK07156.1_4 PK07193.1 PK07209.1_3 PK07227.1_2 PK07255.1_2 PK07255.2_2 PK07269.2 PK07277.1 PK07287.1
PK07287.1_2 PK07289.2 PK07301.3 PK07330.1_4 PK07330.2 PK07330.2_2 PK07331.1 PK07353.2_3 PK07369.1 PK07457.1 PK07477.1 PK07500.2 PK07505.1 PK07505.2_2 PK07529.1_3 PK07530.1 PK07599.1 PK07606.1 PK07606.1_2 PK07614.1_2 PK07632.1 PK07637.1_4 PK07653.1 PK07659.1 PK07685.1
PK07686.1 PK07700.1 PK07700.1_3 PK07736.1 PK07736.2 PK07737.2 PK07848.1 PK07848.1_2 PK07899.1_4 PK07920.1 PK07937.1 PK07986.1_2 PK07999.1 PK08003.1 PK08003.1_2 PK08110.1_2 PK08129.1 PK08138.1 PK08144.1 PK08144.1_3 PK08144.3_3 PK08146.1 PK08155.1_3 PK08176.1 PK08188.1_4
PK08203.1_4 PK08212.2_2 PK08212.2_3 PK08212.3 PK08259.1 PK08274.1 PK08301.1 PK08301.2 PK08312.1 PK08346.1_2 PK08350.1 PK08360.4 PK08415.1 PK08415.1_2 PK08417.1 PK08429.1 PK08433.1 PK08433.1_2 PK08448.1_2 PK08470.1 PK08472.1_3 PK08481.1_2 PK08497.1 PK08506.1 PK08561.3
PK08561.3_4 PK08606.1 PK08625.1 PK08625.1_2 PK08625.2 PK08625.2_2 PK08639.1 PK08654.1_4 PK08655.1 PK08656.1 PK08656.1_2 PK08661.1 PK08683.1 PK08695.2 PK08702.1_5 PK08702.2_5 PK08702.3_3 PK08712.1 PK08712.1_3 PK08717.1_2 PK08724.1 PK08768.1 PK08770.2 PK08770.2_2 PK08779.1
PK08806.1_3 PK08806.1_5 PK08806.2 PK08806.2_2 PK08811.1 PK08811.2 PK08827.1 PK08831.1_3 PK08835.1 PK08835.1_2 PK08894.1 PK08894.2 PK08904.1 PK08929.2 PK08931.1 PK08931.2 PK08932.1 PK08932.1_2 PK09007.1_2 PK09010.1 PK09031.1 PK09031.2 PK09052.1 PK09078.1 PK09101.2
PK09102.1_2 PK09107.1 PK09107.2 PK09116.1 PK09153.1_3 PK09154.1 PK09210.1_4 PK09228.1_2 PK09228.1_3 PK09228.2_2 PK09236.1_2 PK09236.2_2 PK09250.1 PK09267.2 PK09268.1 PK09275.2 PK09275.2_2 PK09338.1 PK09338.1_2 PK09359.1_4 PK09376.1_2 PK09394.1 PK09417.1 PK09425.1_3 PK09435.1_5
PK09467.2_2 PK09467.2_3 PK09526.2 PK09555.1 PK09558.1 PK09564.2 PK09580.1 PK09585.1 PK09587.1 PK09618.2_2 PK09618.2_3 PK09633.1 PK09642.1 PK09642.1_3 PK09642.1_5 PK09644.1 PK09646.1 PK09684.1 PK09769.1 PK09779.1 PK09790.1_2 PK09790.1_3 PK09845.1_3 PK09845.1_6 PK09845.2_2
PK09845.2_3 PK09857.1_12 PK09878.1_2 PK09894.1 PK09898.1 PK09925.1 PK09929.1_2 PK09947.1_6 PK09948.1_2 PK09993.1_2 PK09993.5 PK09993.5_2 PK10004.1 PK10016.1_3 PK10016.1_4 PK10026.1 PK10032.1_6 PK10052.4_2 PK10075.2 PK10110.1 PK10122.6 PK10126.1 PK10173.1_2 PK10198.1_4 PK10220.1_2
PK10273.1 PK10276.1 PK10276.1_2 PK10276.1_3 PK10291.1_2 PK10291.3 PK10291.5 PK10307.1 PK10307.1_2 PK10307.2 PK10307.2_2 PK10312.1 PK10344.1 PK10344.2 PK10353.1 PK10358.1 PK10361.1 PK10394.1_2 PK10399.1 PK10410.1_4 PK10431.2_2 PK10433.3 PK10433.3_2 PK10435.1 PK10460.1_2
PK10472.1 PK10472.1_2 PK10475.1 PK10489.2 PK10489.3 PK10540.1 PK10540.1_2 PK10561.1 PK10563.1 PK10598.1 PK10598.1_2 PK10620.10 PK10620.23 PK10620.23_2 PK10620.29 PK10623.1 PK10639.1 PK10666.15 PK10666.15_2 PK10667.1 PK10667.1_2 PK10678.1_2 PK10688.1 PK10700.1 PK10715.1_3
PK10715.1_4 PK10718.1_2 PK10747.1_2 PK10749.1_2 PK10755.1 PK10771.1 PK10775.3_2 PK10775.3_3 PK10784.1 PK10784.2 PK10798.1 PK10836.11 PK10836.19 PK10840.4 PK10845.1 PK10849.1_3 PK10849.1_4 PK10849.2 PK10849.2_2 PK10901.1_2 PK10906.1_3 PK10936.1_3 PK10940.1 PK10944.1 PK10944.1_3
PK10944.2 PK10944.2_2 PK10964.1 PK10983.1_3 PK10983.2_4 PK10983.4_12 PK11018.1_37 PK11018.1_61 PK11022.1_2 PK11070.2 PK11070.2_2 PK11070.2_3 PK11070.2_4 PK11082.1_2 PK11082.1_3 PK11095.1_2 PK11161.2 PK11161.2_2 PK11161.3 PK11161.3_2 PK11188.1_2 PK11188.1_4 PK11188.2_2 PK11197.1 PK11197.2
PK11216.2_2 PK11274.1_2 PK11274.1_3 PK11279.1_3 PK11280.1 PK11280.1_2 PK11283.1 PK11287.2 PK11287.2_2 PK11297.2 PK11350.1 PK11368.1_2 PK11393.1 PK11399.1_2 PK11405.1_2 PK11405.2 PK11446.1_4 PK11446.1_5 PK11456.1_3 PK11464.1 PK11471.1 PK11505.1 PK11506.1 PK11507.1 PK11507.1_3
PK11526.2 PK11565.2 PK11591.1_3 PK11591.2 PK11597.1_2 PK11597.1_3 PK11598.1 PK11599.1_2 PK11649.1 PK11652.1 PK11652.1_4 PK11652.2 PK11652.2_4 PK11652.3 PK11652.3_2 PK11652.3_3 PK11662.1_2 PK11669.1 PK11740.1 PK11747.1_2 PK11760.3 PK11764.1 PK11801.1_5 PK11801.2_3 PK11829.1_19
PK11835.2 PK11908.2 PK11908.2_2 PK11908.3_2 PK11908.3_3 PK11908.4 PK11908.4_2 PK11909.1 PK11909.1_2 PK11931.1_2 PK11931.2_2 PK11933.1_2 PK11935.1 PK11945.1_2 PK11945.4 PK11949.3 PK11949.6 PK11967.1 PK11967.1_2 PK11967.1_3 PK11980.1_21 PK11997.1 PK12000.1 PK12000.1_2 PK12001.1_3
PK12024.1 PK12041.1 PK12053.1 PK12053.1_2 PK12079.1_5 PK12079.1_7 PK12111.2 PK12114.1 PK12123.1 PK12123.3 PK12131.4 PK12131.4_2 PK12131.6 PK12176.1 PK12181.1_2 PK12189.1 PK12212.1_2 PK12252.1 PK12252.2 PK12252.2_2 PK12263.1_2 PK12263.2_2 PK12264.1_2 PK12264.2_2 PK12264.4_2
PK12268.1 PK12268.1_2 PK12268.1_4 PK12283.1 PK12296.1 PK12299.1 PK12308.3_2 PK12308.4_3 PK12316.1 PK12342.1 PK12342.1_2 PK12347.1 PK12347.2 PK12347.2_2 PK12374.1_3 PK12374.3_2 PK12385.1_2 PK12393.1_2 PK12393.2_2 PK12477.1_3 PK12509.2 PK12511.1 PK12511.1_2 PK12511.2 PK12520.1_2
PK12520.1_4 PK12520.2 PK12552.2 PK12562.1_5 PK12588.1 PK12601.1 PK12601.1_2 PK12602.3 PK12617.1 PK12641.3 PK12642.1 PK12642.1_2 PK12650.1_3 PK12650.2_2 PK12658.1_5 PK12658.1_6 PK12666.1 PK12777.1 PK12789.1 PK12790.1 PK12790.1_2 PK12790.1_3 PK12806.1_2 PK12807.1 PK12834.1_14
PK12857.1 PK12897.1_2 PK12907.1_4 PK12927.1 PK12927.1_3 PK12927.1_4 PK12974.1 PK12974.1_2 PK12987.1 PK12987.1_2 PK13042.1_3 PK13074.1 PK13074.1_2 PK13085.1_2 PK13086.1 PK13086.1_2 PK13086.2 PK13096.1 PK13096.2 PK13102.1_4 PK13119.1 PK13119.1_3 PK13159.1_2 PK13159.1_5 PK13196.2
PK13196.2_2 PK13205.1_3 PK13214.1_2 PK13229.1 PK13240.1 PK13280.19 PK13280.22 PK13280.28 PK13280.6_2 PK13280.7 PK13289.1 PK13302.1 PK13302.1_2 PK13320.2 PK13327.1 PK13331.1_4 PK13447.1_2 PK13447.1_3 PK13455.1 PK13455.1_2 PK13455.1_3 PK13459.1_5 PK13460.1 PK13482.1 PK13482.1_2
PK13482.1_3 PK13494.1_5 PK13504.1 PK13515.1 PK13540.1 PK13540.2_2 PK13575.1 PK13582.3 PK13646.1_2 PK13646.2 PK13650.2_3 PK13677.1_2 PK13688.1_2 PK13692.3_9 PK13692.4_17 PK13733.1_6 PK13735.1 PK13748.1_4 PK13748.1_5 PK13820.1_3 PK13820.2_2 PK13820.2_3 PK13833.1 PK13848.2 PK13848.2_2
PK13859.2 PK13881.1 PK13897.1_3 PK13948.1 PK13948.2 PK13948.2_2 PK13950.1 PK14006.1_17 PK14034.1_4 PK14034.1_6 PK14040.1_2 PK14051.1 PK14052.1 PK14058.3 PK14071.1 PK14091.1_2 PK14137.1 PK14137.1_4 PK14146.1_2 PK14185.1 PK14202.1 PK14206.1 PK14245.3 PK14248.1 PK14256.1
PK14274.1 PK14278.2 PK14278.6 PK14278.7 PK14312.1_2 PK14319.2 PK14319.4 PK14341.1 PK14341.1_2 PK14341.1_3 PK14355.2 PK14355.2_2 PK14362.1 PK14362.1_2 PK14371.1 PK14379.1_2 PK14384.7_2 PK14407.1_2 PK14407.1_3 PK14420.1 PK14420.1_2 PK14431.1 PK14431.1_2 PK14440.1_4 PK14442.2
PK14505.1 PK14546.1 PK14579.1 PK14624.1 PK14625.1_4 PK14625.2_5 PK14631.1 PK14656.1_2 PK14656.2 PK14658.1 PK14662.1 PK14668.1 PK14696.1_3 PK14696.1_4 PK14739.1_2 PK14756.1_2 PK14756.2_6 PK14756.4_3 PK14756.4_4 PK14756.5_2 PK14769.1 PK14769.1_2 PK14769.1_3 PK14828.1 PK14883.1
PK14906.1_45 PK14907.1 PK14909.1 PK14909.1_2 PK14963.1 PK14971.1 PK14972.1 PK14972.3 PK15022.1 PK15048.1 PK15048.1_2 PK15059.1_2 PK15059.1_3 PK15062.1_4 PK15076.1_6 PK15101.1 PK15144.1 PK15150.2_2 PK15155.1 PK15164.1 PK15164.1_2 PK15164.1_3 PK15181.1 PK15231.1 PK15231.1_2
PK15243.1 PK15243.1_2 PK15243.2 PK15243.2_2 PK15243.4 PK15243.4_2 PK15248.1 PK15256.2 PK15258.1 PK15262.1 PK15272.1_3 PK15280.1 PK15286.1_2 PK15295.1 PK15332.1_3 PK15393.1 PK15393.2 PK15416.4_2 PK15441.1_2 PK15443.1 PK15483.1_2 PK15491.1_3 PK15491.2_2 PK15510.1 PK15522.1
PK15522.2 PK15535.1 PK15535.1_2 PK15546.1 PK15547.1_3 PK15553.1_2 PK15555.1 PK15562.1 PK15562.1_2 PK15590.1_2 PK15618.1 PK15629.6_2 PK15654.1 PK15658.1 PK15658.2 PK15709.1 PK15715.1 PK15770.1_4 PK15770.1_5 PK15770.1_6 PK15816.1 PK15816.3 PK15816.3_2 PK15821.1_2 PK15821.1_3
PK15823.1 PK15846.1 PK15857.2 PK15886.1 PK15886.1_2 PK15934.1 PK15937.1 PK15952.1_2 PK15975.2 PK15976.1 PK15976.1_2 PK15992.1_4 PK15992.1_5 PK16002.1 PK16002.1_2 PK16054.1 PK16059.1 PK16061.1 PK16061.1_2 PK16073.1_23 PK16081.1 PK16083.1_2 PK16083.1_3 PK16083.1_4 PK16089.1
PK16089.1_2 PK16099.1 PK16147.1 PK16169.3 PK16180.2_3 PK16182.1_3 PK16194.1 PK16194.1_2 PK16202.1 PK16247.1 PK16250.3_6 PK16254.1_2 PK16256.1_2 PK16256.1_3 PK16268.1 PK16296.4 PK16299.1_123 PK16299.1_19 PK16299.1_208 PK16299.1_216 PK16299.1_239 PK16299.1_269 PK16299.1_349 PK16299.1_364 PK16299.1_374
PK16299.1_48 PK16299.1_53 PK16302.1 PK16352.1_3 PK16352.2 PK16356.2 PK16356.2_2 PK16371.1 PK16379.1_4 PK16388.1_2 PK16421.13 PK16421.13_2 PK16421.7 PK16446.1 PK16446.1_2 PK16446.2 PK16446.2_2 PK16469.1_2 PK16488.1 PK16491.2 PK16506.1_13 PK16517.1_2 PK16517.2_2 PK16523.1_2 PK16523.1_3
PK16543.1 PK16560.1 PK16562.1 PK16609.2 PK16609.2_2 PK16611.1 PK16644.1 PK16647.1_2 PK16647.1_3 PK16693.2_2 PK16735.6 PK16735.9 PK16736.1 PK16737.1 PK16747.5 PK16753.1 PK16753.1_2 PK16768.1 PK16768.1_2 PK16780.1_5 PK16835.1 PK16839.1 PK16893.1 PK16893.1_2 PK16942.1
PK16969.1_2 PK16998.1_2 PK16998.1_3 PK17001.2 PK17026.4 PK17047.1 PK17047.2 PK17076.1_2 PK17099.1 PK17109.1 PK17214.1_3 PK17214.1_4 PK17214.2 PK17214.2_2 PK17237.1 PK17240.2 PK17286.1 PK17292.1 PK17292.1_2 PK17293.1 PK17293.1_2 PK17306.1 PK17312.1 PK17320.1_2 PK17331.1
PK17337.1 PK17337.1_2 PK17351.1_5 PK17358.1 PK17358.1_2 PK17369.1_31 PK17369.1_54 PK17427.1 PK17427.3 PK17445.1_2 PK17448.1 PK17476.2 PK17507.6 PK17507.6_3 PK17507.8 PK17507.8_2 PK17518.1_12 PK17539.2 PK17539.3 PK17546.1 PK17547.1 PK17572.1 PK17575.4 PK17585.1 PK17591.1
PK17592.1 PK17604.1 PK17612.1 PK17612.1_2 PK17627.1 PK17671.1 PK17689.1 PK17691.1 PK17691.1_2 PK17698.1 PK17707.1_23 PK17707.1_37 PK17707.2_35 PK17732.1 PK17745.1 PK17788.1 PK17814.1_2 PK17814.1_3 PK17867.1 PK17912.1 PK17912.2 PK17912.3 PK17933.1 PK17933.1_2 PK17950.1
PK17959.1_2 PK17965.1 PK17965.1_2 PK17967.1_2 PK18004.1_2 PK18039.1 PK18039.2_2 PK18104.1 PK18131.1_3 PK18131.2_3 PK18131.3 PK18131.3_2 PK18133.1 PK18142.1 PK18178.1 PK18178.1_2 PK18190.1_2 PK18190.1_3 PK18194.2 PK18202.1_3 PK18202.1_4 PK18254.1 PK18254.1_2 PK18255.1 PK18255.2
PK18267.1 PK18267.1_2 PK18270.1 PK18292.1_3 PK18293.1_3 PK18294.1 PK18360.1_2 PK18360.2 PK18387.2 PK18413.1 PK18422.2 PK18443.1 PK18468.1_3 PK18474.1 PK18523.1_3 PK18524.1_2 PK18534.1 PK18544.1 PK18549.1_9 PK18595.1 PK18604.1_2 PK18610.1 PK18615.1 PK18615.1_2 PK18624.1
PK18624.1_2 PK18637.1_2 PK18637.1_3 PK18649.1 PK18661.1_2 PK18674.1_2 PK18700.1 PK18711.1_5 PK18711.1_6 PK18751.1_4 PK18751.1_5 PK18765.1 PK18765.1_2 PK18797.1_2 PK18797.2 PK18844.1 PK18860.1_14 PK18860.1_20 PK18897.2_2 PK18900.1 PK18928.1_3 PK18969.1 PK19002.1_2 PK19007.1 PK19015.1_4
PK19022.1 PK19022.1_2 PK19026.1 PK19026.1_2 PK19026.2 PK19026.2_2 PK19076.1 PK19076.1_2 PK19117.1 PK19138.1 PK19154.1 PK19154.2 PK19171.1_3 PK19173.3_27 PK19173.3_41 PK19173.3_62 PK19200.1 PK19215.1 PK19229.1_4 PK19257.1_2 PK19271.1_2 PK19277.1 PK19337.1 PK19341.1 PK19346.1
PK19362.1_3 PK19393.1_2 PK19397.1_2 PK19397.1_3 PK19400.1 PK19408.1 PK19485.1 PK19515.1 PK19554.1 PK19554.1_2 PK19588.1 PK19588.1_2 PK19601.1 PK19626.1 PK19661.1 PK19671.1 PK19674.7 PK19674.7_2 PK19677.1 PK19704.1 PK19714.3 PK19737.1 PK19743.1 PK19754.1_2 PK19754.1_3
PK19754.1_5 PK19774.1 PK19778.1 PK19783.1 PK19783.1_2 PK19792.1 PK19792.1_2 PK19794.1 PK19812.1 PK19838.1 PK19847.1 PK19891.1_2 PK19891.1_5 PK19969.1 PK20037.1_2 PK20054.1_2 PK20062.1 PK20098.1_2 PK20098.1_3 PK20111.1 PK20112.1 PK20128.2 PK20154.1_3 PK20157.1 PK20195.2
PK20198.1 PK20232.1 PK20232.1_2 PK20247.1_4 PK20250.1 PK20303.1 PK20363.2 PK20363.3 PK20365.1_2 PK20374.1 PK20379.1_3 PK20390.1 PK20393.1 PK20395.1 PK20395.1_2 PK20408.1_3 PK20424.1 PK20425.1 PK20434.1 PK20442.1 PK20443.1 PK20453.1 PK20482.2 PK20482.2_2 PK20484.1
PK20491.1_2 PK20525.1 PK20538.1 PK20568.1 PK20590.1 PK20591.1 PK20599.1_2 PK20630.1_2 PK20698.1_3 PK20710.2 PK20743.1 PK20760.1 PK20760.1_2 PK20763.1 PK20768.1_2 PK20792.1 PK20818.1_4 PK20836.1_2 PK20843.1 PK20875.1 PK20887.1_2 PK20906.1 PK20912.1 PK20912.1_2 PK20912.2
PK20912.2_2 PK20928.1 PK20935.1 PK20935.1_2 PK20936.1 PK20944.1 PK20971.1_2 PK20971.1_3 PK21011.1 PK21011.1_3 PK21011.2 PK21013.1_3 PK21034.1 PK21055.2 PK21082.1 PK21091.2 PK21102.1 PK21149.1 PK21153.1 PK21153.1_2 PK21162.1 PK21162.1_2 PK21213.3 PK21216.1 PK21216.1_2
PK21250.1 PK21251.1 PK21251.1_3 PK21253.1_2 PK21296.2 PK21296.2_4 PK21326.1 PK21349.1 PK21373.1_4 PK21401.1 PK21417.1 PK21432.1 PK21452.1 PK21465.1 PK21487.1 PK21489.1 PK21492.1 PK21492.1_2 PK21492.1_3 PK21531.2_4 PK21542.2 PK21636.1_2 PK21912.1 PK21912.1_2 PK21930.1
PK21958.3 PK21995.1 PK22019.1_3 PK22054.1 PK22054.1_2 PK22056.1_3 PK22059.1 PK22060.1 PK22060.1_3 PK22080.1_8 PK22115.1_3 PK22149.1 PK22162.1 PK22168.1 PK22200.1 PK22255.2 PK22264.1_2 PK22277.1_2 PK22306.1_3 PK22320.1 PK22322.1 PK22324.1 PK22342.1 PK22344.1 PK22346.1_3
PK22371.1 PK22394.1 PK22438.1 PK22445.1 PK22445.1_2 PK22450.1 PK22475.1 PK22477.1_2 PK22538.1 PK22543.1 PK22575.1 PK22575.1_10 PK22575.1_4 PK22580.1 PK22625.1 PK22630.2 PK22654.1 PK22657.1 PK22659.1 PK22659.1_2 PK22677.1 PK22683.1 PK22683.1_2 PK22721.1 PK22721.1_2
PK22812.1 PK22851.1 PK22917.1 PK22921.2 PK22960.1_21 PK22972.1 PK22986.1_6 PK23007.1 PK23007.2 PK23007.3 PK23007.3_2 PK23011.1_5 PK23021.1_3 PK23021.3_2 PK23028.2_2 PK23064.1 PK23076.1_6 PK23113.1 PK23113.1_2 PK23113.1_3 PK23131.1 PK23172.1 PK23179.1_3 PK23191.1_2 PK23225.1_3
PK23260.1 PK23277.1 PK23287.1_2 PK23299.1_27 PK23299.1_32 PK23299.1_36 PK23323.1 PK23328.1 PK23355.1 PK23419.2_3 PK23427.1 PK23433.1 PK23435.1 PK23468.1 PK23493.1_5 PK23499.1 PK23571.1_2 PK23578.1_3 PK23595.1_2 PK23640.1_2 PK23641.1 PK23641.1_2 PK23644.2 PK23644.2_2 PK23647.1
PK23713.1 PK23758.1 PK23779.1_3 PK23792.1_2 PK23800.1 PK23845.1_2 PK23845.1_3 PK23860.1 PK23932.1 PK23964.1_5 PK24022.1 PK24022.1_2 PK24022.1_3 PK24065.1 PK24078.1 PK24142.1 PK24223.1_2 PK24250.1_2 PK24297.1 PK24299.1 PK24299.1_2 PK24299.2 PK24407.1 PK24407.1_2 PK24490.1
PK24508.1_3 PK24511.1_3 PK24541.1_2 PK24541.1_3 PK24550.1_2 PK24550.1_3 PK24561.1_3 PK24571.2 PK24644.1 PK24665.1_2 PK24746.1_3 PK24746.1_4 PK24759.1 PK24790.1_2 PK24810.1_2 PK24812.1 PK24830.1_2 PK24830.1_3 PK24835.1 PK24835.1_2 PK24852.1_2 PK24853.1 PK24853.1_2 PK24875.1 PK24881.1
PK24884.1 PK24889.1 PK24889.1_2 PK24917.1 PK24944.1 PK24944.1_2 PK24956.1 PK24956.2 PK24966.1 PK24980.1 PK25037.1 PK25079.1_2 PK25104.1 PK25157.1 PK25185.1 PK25191.1_3 PK25195.1_2 PK25228.1_3 PK25267.1 PK25274.1 PK25274.1_2 PK25294.1 PK25303.1_4 PK25330.1 PK25330.1_2
PK25340.1 PK25340.1_2 PK25340.1_3 PK25357.1 PK25374.1 PK25374.1_3 PK25384.1 PK25455.1_3 PK25466.1_2 PK25481.2_2 PK25487.1 PK25517.1 PK25517.1_2 PK25540.3 PK25560.1 PK25665.1 PK25667.1_2 PK25678.1 PK25716.1_2 PK25737.1 PK25751.1 PK25762.1 PK25762.1_2 PK25792.1_2 PK25834.1_48
PK25845.1_2 PK25856.1 PK25862.1_2 PK25879.1 PK25897.1_2 PK25909.1_2 PK25946.1 PK25961.1 PK25972.1 PK25972.1_2 PK25994.1_2 PK26000.1_3 PK26006.1_2 PK26037.2 PK26037.2_2 PK26062.1 PK26062.1_2 PK26066.1 PK26066.1_2 PK26081.1 PK26082.1 PK26082.1_2 PK26088.1 PK26095.1 PK26212.1
PK26212.1_2 PK26225.1 PK26255.1 PK26275.1_3 PK26356.1 PK26374.1 PK26374.1_2 PK26402.1_5 PK26454.1_2 PK26464.1 PK26494.1 PK26494.1_2 PK26524.1 PK26540.1 PK26543.1 PK26570.1 PK26605.2 PK26633.1 PK26637.1 PK26637.1_3 PK26652.1_2 PK26678.1_2 PK26688.1 PK26688.1_2 PK26689.1_2
PK26753.1 PK26756.1_2 PK26774.1 PK26774.1_2 PK26796.1_2 PK26806.1 PK26806.1_2 PK26820.1 PK26828.1 PK26878.1 PK26896.1 PK26956.1 PK26961.1 PK27001.1_2 PK27015.1 PK27025.1_2 PK27052.1 PK27053.1 PK27061.1_2 PK27070.1_111 PK27070.1_497 PK27070.1_512 PK27070.1_539 PK27070.1_580 PK27070.1_86
PK27080.1 PK27096.1_2 PK27096.1_3 PK27102.1 PK27106.1_9 PK27150.1_2 PK27151.1_2 PK27173.1 PK27183.1_3 PK27183.1_4 PK27187.1_2 PK27187.1_4 PK27205.1_2 PK27283.1 PK27286.1 PK27286.1_2 PK27287.1_2 PK27287.1_3 PK27289.1 PK27289.2 PK27299.1_3 PK27301.1 PK27337.1 PK27371.1_2 PK27378.1
PK27381.1 PK27413.1 PK27443.1_2 PK27470.1 PK27533.1 PK27533.1_2 PK27554.1 PK27561.1_3 PK27567.1_2 PK27569.1 PK27607.1_2 PK27628.1_2 PK27700.1 PK27735.1 PK27812.1 PK27853.1 PK27861.1 PK27862.1 PK27884.1 PK27912.1 PK27912.1_2 PK27923.1_2 PK27936.1_2 PK28006.1_2 PK28024.1
PK28027.1_2 PK28032.1 PK28032.1_2 PK28055.1_2 PK28079.1 PK28133.1_2 PK28133.1_3 PK28165.1 PK28165.1_2 PK28193.1_2 PK28213.1 PK28227.1 PK28235.1_2 PK28243.1 PK28243.1_2 PK28246.1 PK28379.1 PK28418.1_19 PK28429.1_2 PK28439.1 PK28461.1_2 PK28472.1_2 PK28477.1 PK28477.1_2 PK28526.1
PK28536.1 PK28554.1 PK28554.1_2 PK28563.1 PK28583.1 PK28605.1 PK28625.1_2 PK28630.1 PK28630.1_2 PK28630.1_3 PK28630.1_4 PK28630.1_5 PK28646.1 PK28646.1_2 PK28719.1 PK28719.1_2 PK28767.1_2 PK28767.1_3 PK28781.1 PK28781.1_2 PK28805.1 PK28815.1 PK28839.1_3 PK28918.1_2 PK28926.1_2
PK28949.1 PK28949.1_2 PK29003.1_2 PK29022.1 PK29029.1 PK29047.1 PK29151.1_3 PK29157.1_3 PK29217.1 PK29217.1_2 PK29257.1 PK29263.1 PK29264.1 PK29323.1 PK29328.1_2 PK29344.1 PK29365.1 PK29404.1_2 PK29424.1 PK29439.1_3 PK29487.1_3 PK29490.1 PK29518.1_2 PK29518.1_3 PK29529.1
PK29529.1_2 PK29569.1 PK29585.1_2 PK29585.1_3 PK29585.1_4 PK29587.1 PK29587.1_2 PK29626.1_2 PK29635.1 PK29636.1 PK29640.1 PK29640.1_2 PK29647.1_4 PK29677.1_2 PK29699.1 PK29710.1_2 PK29726.1 PK29730.1 PK29751.1_2 PK29751.1_4 PK29784.1 PK29801.1 PK29801.1_3 PK29857.1

Regulon: PK05741.1 targets
